Protein biosynthesis > ribosome biogenesis > small ribosomal subunit (SSU) > SSU processome > pre-40S ribosomal subunit nuclear assembly > UtpA module
Eucalyptus grandis, MapMan bin assignment (PLAZA 5.0)

Identifier: 17.1.3.2.1.2
Parent bin: Protein biosynthesis > ribosome biogenesis > small ribosomal subunit (SSU) > SSU processome > pre-40S ribosomal subunit nuclear assembly
Child terms with annotated genes: Protein biosynthesis > ribosome biogenesis > small ribosomal subunit (SSU) > SSU processome > pre-40S ribosomal subunit nuclear assembly > UtpA module > assembly factor (UTP4/PCN) (1); Protein biosynthesis > ribosome biogenesis > small ribosomal subunit (SSU) > SSU processome > pre-40S ribosomal subunit nuclear assembly > UtpA module > assembly factor (UTP10) (1)

Protein biosynthesis > ribosome biogenesis > small ribosomal subunit (SSU) > SSU processome > pre-40S ribosomal subunit nuclear assembly > UtpA module > assembly factor (UTP4/PCN) (1):
LOC104449250

Protein biosynthesis > ribosome biogenesis > small ribosomal subunit (SSU) > SSU processome > pre-40S ribosomal subunit nuclear assembly > UtpA module > assembly factor (UTP10) (1):
- LOC104449943 (uncharacterized protein At3g06530)
